Carbapenem biosynthesis - Corynebacterium ammoniagenes
KEGG pathway camg00332
Organism: Corynebacterium ammoniagenes (Prokaryotes > Bacteria > Actinomycetota > Corynebacterium)
The steps and any description are KEGG's general ones. This genome's genes are matched to them by orthology.
Class: Metabolism > Biosynthesis of other secondary metabolites

[Reactions]
- L-Glutamate => L-Glutamyl 5-phosphate. ATP + L-Glutamate <=> ADP + L-Glutamyl 5-phosphate (R00239, EC 2.7.2.11). Catalysed by glutamate 5-kinase: CAMM_10135.
- L-Glutamyl 5-phosphate => L-Glutamate 5-semialdehyde. L-Glutamate 5-semialdehyde + Orthophosphate + NADP+ <=> L-Glutamyl 5-phosphate + NADPH + H+ (R03313, EC 1.2.1.41). Catalysed by glutamate-5-semialdehyde dehydrogenase: CAMM_10115.
